CTP biosynthesis via de novo pathway in Sulfuricaulis limicola

Class: Pyrimidine metabolism. Proteins placed by automatic annotation (unreviewed entries).

Sub-pathway: UDP from UMP (UMPK route)
Step 1 of 1: UMP kinase (EC 2.7.4.22). Genes: pyrH (SCL_1636, A0A1B4XGK1)
  UMP + ATP = UDP + ADP [RHEA:24400]

Sub-pathway: CTP from UDP
Step 2 of 2: CTP synthase (glutamine hydrolyzing) (EC 6.3.4.2). Genes: pyrG (SCL_1549, A0A1B4XGB1)
  UTP + L-glutamine + ATP + H2O = CTP + L-glutamate + ADP + phosphate + 2 H(+) [RHEA:26426]
  L-glutamine + H2O = L-glutamate + NH4(+) [RHEA:15889]
  UTP + NH4(+) + ATP = CTP + ADP + phosphate + 2 H(+) [RHEA:16597]
